Organism: Lupinus albus
Source: MapMan bin assignment (PLAZA 5.0)

Genes assigned to this bin (2):
- Lalb_Chr05g0221901
- Lalb_Chr24g0398011

MapMan bin: Cytoskeleton organisation > plastid movement > actin stability factor (PMI1)
Identifier: 20.5.4
Parent bin: Cytoskeleton organisation > plastid movement
